Organism: Beggiatoa alba B18LD. Proteins placed by automatic annotation (unreviewed entries).

Member: acyl phosphate:glycerol-3-phosphate acyltransferase (EC 2.3.1.275). Genes: plsY (BegalDRAFT_2058, I3CH30)
  an acyl phosphate + sn-glycerol 3-phosphate = a 1-acyl-sn-glycero-3-phosphate + phosphate [RHEA:34075]
Member: phosphate acyltransferase (EC 2.3.1.274). Genes: plsX (BegalDRAFT_1999, I3CGX2)
  a fatty acyl-[ACP] + phosphate = an acyl phosphate + holo-[ACP] [RHEA:42292]

Pathway: phospholipid metabolism (lipid metabolism) in Beggiatoa alba B18LD.
